Carbohydrate metabolism > nucleotide sugar biosynthesis > UDP-D-glucuronic acid biosynthesis > myo-inositol oxidation pathway (MIOP)
Miscanthus sinensis, MapMan bin assignment (PLAZA 5.0)

Identifier: 3.13.3.2
Parent bin: Carbohydrate metabolism > nucleotide sugar biosynthesis > UDP-D-glucuronic acid biosynthesis
Child terms with annotated genes: Carbohydrate metabolism > nucleotide sugar biosynthesis > UDP-D-glucuronic acid biosynthesis > myo-inositol oxidation pathway (MIOP) > myo-inositol oxygenase (2); Carbohydrate metabolism > nucleotide sugar biosynthesis > UDP-D-glucuronic acid biosynthesis > myo-inositol oxidation pathway (MIOP) > D-glucuronic acid kinase (5); Carbohydrate metabolism > nucleotide sugar biosynthesis > UDP-D-glucuronic acid biosynthesis > myo-inositol oxidation pathway (MIOP) > multifunctional UDP-monosaccharide pyrophosphorylase (2)

Carbohydrate metabolism > nucleotide sugar biosynthesis > UDP-D-glucuronic acid biosynthesis > myo-inositol oxidation pathway (MIOP) > myo-inositol oxygenase (2):
- Misin18G165500
- Misin19G160600

Carbohydrate metabolism > nucleotide sugar biosynthesis > UDP-D-glucuronic acid biosynthesis > myo-inositol oxidation pathway (MIOP) > D-glucuronic acid kinase (5):
- Misin14G005800
- Misin15G201200
- MisinT071700
- MisinT112600
- MisinT273300

Carbohydrate metabolism > nucleotide sugar biosynthesis > UDP-D-glucuronic acid biosynthesis > myo-inositol oxidation pathway (MIOP) > multifunctional UDP-monosaccharide pyrophosphorylase (2):
Misin18G251600 Misin19G238500
